Abscisate biosynthesis in Salix dunnii

Class: Plant hormone biosynthesis. Proteins placed by automatic annotation (unreviewed entries).

Member: zeaxanthin epoxidase (EC 1.14.15.21). Genes: SADUNF_Sadunf07G0041400 (A0A835MV28)
  all-trans-zeaxanthin + 4 reduced [2Fe-2S]-[ferredoxin] + 2 O2 + 4 H(+) = all-trans-violaxanthin + 4 oxidized [2Fe-2S]-[ferredoxin] + 2 H2O [RHEA:32443]
Other members. Genes: SADUNF_Sadunf05G0104300 (A0A835K816)
